CMP-3-deoxy-D-manno-octulosonate biosynthesis in Oceanisphaera profunda

Class: Nucleotide-sugar biosynthesis. Proteins placed by automatic annotation (unreviewed entries).

Sub-pathway: CMP-3-deoxy-D-manno-octulosonate from 3-deoxy-D-manno-octulosonate and CTP
Step 1 of 1: 3-deoxy-manno-octulosonate cytidylyltransferase (EC 2.7.7.38). Genes: kdsB (CBP31_02035, A0A1Y0D214)
  3-deoxy-alpha-D-manno-oct-2-ulosonate + CTP = CMP-3-deoxy-beta-D-manno-octulosonate + diphosphate [RHEA:23448]
